UDP-N-acetyl-alpha-D-glucosamine biosynthesis in Azospirillum thermophilum

Class: Nucleotide-sugar biosynthesis. Proteins placed by automatic annotation (unreviewed entries).

Sub-pathway: UDP-N-acetyl-alpha-D-glucosamine from N-acetyl-alpha-D-glucosamine 1-phosphate
Step 1 of 1: UDP-N-acetylglucosamine diphosphorylase (EC 2.7.7.23); glucosamine-1-phosphate N-acetyltransferase (EC 2.3.1.157). Genes: glmU (DEW08_03135, A0A2S2CLB3)
  N-acetyl-alpha-D-glucosamine 1-phosphate + UTP + H(+) = UDP-N-acetyl-alpha-D-glucosamine + diphosphate [RHEA:13509]
  alpha-D-glucosamine 1-phosphate + acetyl-CoA = N-acetyl-alpha-D-glucosamine 1-phosphate + CoA + H(+) [RHEA:13725]
